Methylglyoxal degradation in Pseudoduganella ginsengisoli

Class: Secondary metabolite metabolism. Proteins placed by automatic annotation (unreviewed entries).

Sub-pathway: (R)-lactate from methylglyoxal
Step 1 of 2: lactoylglutathione lyase (EC 4.4.1.5). Genes: gloA (GM668_03860, A0A6L6PUL7)
  (R)-S-lactoylglutathione = methylglyoxal + glutathione [RHEA:19069]
Step 2 of 2: hydroxyacylglutathione hydrolase (EC 3.1.2.6). Genes: gloB (GM668_14280, A0A6L6Q2F2)
  an S-(2-hydroxyacyl)glutathione + H2O = a 2-hydroxy carboxylate + glutathione + H(+) [RHEA:21864]
